Organism: Solanum lycopersicum
Source: MapMan bin assignment (MapMan store resource 539)

Genes assigned to this bin (1):
- LOC101262797 (stromal processing peptidase, chloroplastic)

MapMan bin: Protein modification > targeting peptide maturation > plastid > stromal processing peptidase (SPP)
Identifier: 18.11.3.5
Parent bin: Protein modification > targeting peptide maturation > plastid
